Propanoate metabolism in Clostridia bacterium CIM:MAG 232 (metagenomic species pangenome msp_1021)
Subsystem of Gut microbiome atlas model msp_1021, a genome-scale metabolic model of Clostridia bacterium CIM:MAG 232 (metagenomic species pangenome msp_1021). It holds 4 reactions.
The model file names no subsystems; reactions are grouped by the subsystem or pathway that their identifiers have in BiGG, VMH, KEGG or MetaCyc, so a group may be only a fragment of its pathway.

- Phosphate + H+ + Propionyl-CoA <-> CoA + Propionyl phosphate in the cytosol. acetyl-CoA:phosphate acetyltransferase (EC 2.3.1.8), no gene assigned.
- ADP + Propionyl phosphate -> ATP + H+ + Propionate in the cytosol. ATP:acetate phosphotransferase (EC 2.7.2.1, 2.7.2.15), no gene assigned.
- NADH + H+ + 2-Oxobutyrate -> NAD + 2-Hydroxybutyrate in the cytosol. 2-Hydroxybutyrate:NAD+ oxidoreductase (EC 1.1.1.27), no gene assigned.
- Glycerone-phosphate -> Phosphate + H+ + 2-Oxopropanal in the cytosol. Glycerone-phosphate phospho-lyase (EC 4.2.3.3), no gene assigned.